Dimethylallyl diphosphate biosynthesis in Singulisphaera acidiphila DSM 18658

Class: Isoprenoid biosynthesis. Proteins placed by automatic annotation (unreviewed entries).

Sub-pathway: dimethylallyl diphosphate from (2E)-4-hydroxy-3-methylbutenyl diphosphate
Step 1 of 1: 4-hydroxy-3-methylbut-2-enyl diphosphate reductase (EC 1.17.7.4). Genes: ispH (Sinac_5576, L0DLJ3)
  isopentenyl diphosphate + 2 oxidized [2Fe-2S]-[ferredoxin] + H2O = (2E)-4-hydroxy-3-methylbut-2-enyl diphosphate + 2 reduced [2Fe-2S]-[ferredoxin] + 2 H(+) [RHEA:24488]
  dimethylallyl diphosphate + 2 oxidized [2Fe-2S]-[ferredoxin] + H2O = (2E)-4-hydroxy-3-methylbut-2-enyl diphosphate + 2 reduced [2Fe-2S]-[ferredoxin] + 2 H(+) [RHEA:24825]
Step 1 of 1: 4-hydroxy-3-methylbut-2-enyl diphosphate reductase (EC 1.17.7.4). Genes: ispH (Sinac_3035, L0DES1)
  dimethylallyl diphosphate + 2 oxidized [2Fe-2S]-[ferredoxin] + H2O = (2E)-4-hydroxy-3-methylbut-2-enyl diphosphate + 2 reduced [2Fe-2S]-[ferredoxin] + 2 H(+) [RHEA:24825]
  isopentenyl diphosphate + 2 oxidized [2Fe-2S]-[ferredoxin] + H2O = (2E)-4-hydroxy-3-methylbut-2-enyl diphosphate + 2 reduced [2Fe-2S]-[ferredoxin] + 2 H(+) [RHEA:24488]
